# Protein export - Haliscomenobacter hydrossis
KEGG pathway hhy03060
Organism: Haliscomenobacter hydrossis (Prokaryotes > Bacteria > Bacteroidota > Haliscomenobacter)
The steps and any description are KEGG's general ones. This genome's genes are matched to them by orthology.
Class: Genetic Information Processing > Folding, sorting and degradation

## Genes
* Halhy_4762: preprotein translocase, SecY subunit [K03076]
* Halhy_4568: preprotein translocase, SecE subunit [K03073]
* Halhy_5379: preprotein translocase, SecG subunit [K03075]
* Halhy_6212: protein-export membrane protein SecD [K12257]
* Halhy_6157: preprotein translocase, YajC subunit [K03210]
* Halhy_6156: Membrane protein oxaA [K03217]
* Halhy_3276: Protein translocase subunit secA [K03070; EC 7.4.2.8]
* Halhy_6048: signal recognition particle protein [K03106; EC 3.6.5.4]
* Halhy_R0061: RNA component of signal recognition particle [K01983]
* Halhy_4814: signal recognition particle-docking protein FtsY [K03110]
* Halhy_2932: sec-independent translocation protein mttA/Hcf106 [K03116]
* Halhy_4279: Sec-independent protein translocase, TatC subunit [K03118]
* Halhy_4526: signal peptidase I [K03100; EC 3.4.21.89]
* Halhy_3324: Lipoprotein signal peptidase [K03101; EC 3.4.23.36]
* Halhy_2520: Lipoprotein signal peptidase [K03101; EC 3.4.23.36]
